One subsystem of Path2Models BMID000000141642, a genome-scale metabolic model of Naegleria gruberi strain NEG-M: 1 reaction and 1 gene.
The model assigns no subsystems; reactions are grouped by the KEGG pathway of their KEGG reaction, so a group may be only a fragment of its pathway. Arrows are two-way because the pipeline did not curate directions.

1. Cholesterol:NADP+ delta7-oxidoreductase, EC 1.3.1.21
   H(+) + NADPH + cholesta-5,7-dien-3beta-ol <-> cholesterol + NADP(+)  (intracellular)
   Genes: NAEGRDRAFT_44881

Subsystem: Insect hormone biosynthesis